# RNA biosynthesis > RNA polymerase III-dependent transcription > TFIIIc transcription factor complex > component TFC1/Tau95

Organism: Acer truncatum
Source: MapMan bin assignment (PLAZA 5.0)

Genes assigned to this bin (1):
- Atru.chr3.1997_Atru.chr3.1998

Identifier: 15.4.4.1
Parent bin: RNA biosynthesis > RNA polymerase III-dependent transcription > TFIIIc transcription factor complex
